Pathway: Folate transport and metabolism - Candidatus Nitrosoglobus terrae
KEGG pathway ntt04981
Organism: Candidatus Nitrosoglobus terrae (Prokaryotes > Bacteria > other Gammaproteobacteria > Nitrosoglobus)
Derived from the reference map by orthology, which does not show that the pathway is active here.
Class: Organismal Systems > Digestive system

[Genes]
TAO_1781: dihydrofolate reductase [K00287; EC 1.5.1.3]
TAO_0735: glycine hydroxymethyltransferase [K00600; EC 2.1.2.1]
TAO_1782: thymidylate synthase [K00560; EC 2.1.1.45]
